# Hippo signaling pathway - fly - Latimeria chalumnae (coelacanth)
KEGG pathway lcm04391
Organism: Latimeria chalumnae (coelacanth) (Eukaryotes > Animals > Fishes > Coelacanthiformes)
The steps and any description are KEGG's general ones. This genome's genes are matched to them by orthology.
Class: Environmental Information Processing > Signal transduction

[Interactions and regulation (reference wiring, genes placed by orthology)]
  FJX1 inhibits DCHS1B/DCHS2.
  DCHS1B/DCHS2 binds FAT4/102345629 [FAT4].
  CSNK1E activates FAT4/102345629 [FAT4] by phosphorylation.
  LIX1L activates FAT4/102345629 [FAT4].
  LLGL2/LLGL1 inhibits PRKCI/102363531 [PRKCI].
  PRKCI/102363531 [PRKCI] indirectly activates RASSF2/RASSF4A.
  RASSF2/RASSF4A inhibits STK3/102354528 [STK3].
  STK3/102354528 [STK3] activates LATS1/LATS2 and MOB1A/MOB1B by phosphorylation.
  LATS1/LATS2 inhibits YAP1 by phosphorylation.
  ACTRT3 group (ACTRT3, ACTB2, 102366223 [ACTB_G1], 102366472 [ACTB_G1]) indirectly inhibits LATS1/LATS2.
  REREA binds FAT4/102345629 [FAT4].
  FJX1 activates FAT4/102345629 [FAT4].
  TP63 activates STK3/102354528 [STK3].
  MAPK9/MAPK10/MAPK8A indirectly inhibits LATS1/LATS2.
  NF2A/102355265 [NF2] binds WWC1.
  NF2A/102355265 [NF2] activates SAV1.
  WWC1 activates SAV1.
  The complex of YAP1 + TEAD3B group (TEAD3B, TEAD2, TEAD1, 102364358 [TEAD]) induces expression of CCNE2/CCNE1, MYC/MYCH, WWC1, FJX1, CRB2/CRB1 and WNT1.
  CRB2/CRB1 binds CRB2/CRB1.
  LIMD1/AJUBA/WTIP inhibits SAV1 and LATS1/LATS2.
  LLGL2/LLGL1 indirectly inhibits YAP1.
  The complex of TSHZ2/TSHZ1/TSHZ3B + YAP1 induces expression of MYC/MYCH.

[Genes]
  WNT1 (102350033): wingless-type MMTV integration site family, member 1 [K03209]
  PPP2R1A (102361089): serine\/threonine-protein phosphatase 2A 65 kDa regulatory subunit A alpha isoform [K03456]
  PPP2R1BA (102365784): protein phosphatase 2 scaffold subunit Abeta [K03456]
  PARD3AA (102358408): par-3 family cell polarity regulator [K04237]
  PPP2R2B (102350099): protein phosphatase 2 regulatory subunit Bbeta [K04354]
  PPP2R2C (102355760): protein phosphatase 2 regulatory subunit Bgamma [K04354]
  PPP2R2A (102362122): protein phosphatase 2 regulatory subunit Balpha [K04354]
  PPP2R2D (102364042): protein phosphatase 2 regulatory subunit Bdelta [K04354]
  MYC (102357079): v-myc avian myelocytomatosis viral oncogene homolog [K04377]
  MYCH (102359985): transcriptional regulator Myc-2-like [K04377]
  PPP2CAB (102349792): protein phosphatase 2 catalytic subunit alpha [K04382; EC 3.1.3.16]
  PPP2CB (102350821): serine/threonine-protein phosphatase 2A catalytic subunit beta isoform [K04382; EC 3.1.3.16]
  STK3 (102346204): serine/threonine-protein kinase 3-like [K04412]
  102354528: serine/threonine-protein kinase 3 [K04412]
  MAPK9 (102351693): mitogen-activated protein kinase 9 [K04440; EC 2.7.11.24]
  MAPK10 (102351958): mitogen-activated protein kinase 10 [K04440; EC 2.7.11.24]
  MAPK8A (102357573): mitogen-activated protein kinase 8 [K04440; EC 2.7.11.24]
  SMAD1 (102346718): mothers against decapentaplegic homolog 1 [K04676]
  REREA (102351359): arginine-glutamic acid dipeptide repeats [K05628]
  ACTRT3 (102352163): actin related protein T3 [K05692]
  ACTB2 (102362654): actin beta [K05692]
  102366223: actin, cytoplasmic type 5-like [K05692]
  102366472: actin, cytoplasmic type 5 [K05692]
  PRKCI (102356832): protein kinase C iota [K06069; EC 2.7.11.13]
  102363531: protein kinase C iota type [K06069; EC 2.7.11.13]
  MPP5 (102345558): membrane palmitoylated protein 5 [K06091]
  PARD6B (102351866): par-6 family cell polarity regulator beta [K06093]
  PARD6G (102361052): par-6 family cell polarity regulator gamma [K06093]
  PARD6A (106701766): par-6 family cell polarity regulator alpha [K06093]
  LLGL2 (102351077): LLGL2, scribble cell polarity complex component [K06094]
  LLGL1 (102356125): LLGL1, scribble cell polarity complex component [K06094]
  MPDZ (102360592): multiple PDZ domain protein [K06095]
  CCNE2 (102363290): cyclin E2 [K06626]
  CCNE1 (102366176): cyclin E1 [K06626]
  102347422: 14-3-3 protein epsilon [K06630]
  YWHAE (102351704): tyrosine 3-monooxygenase/tryptophan 5-monooxygenase activation protein epsilon [K06630]
  MOB1A (102350996): MOB kinase activator 1 [K06685]
  MOB1B (102354880): MOB kinase activator 1 [K06685]
  LATS1 (102348177): large tumor suppressor kinase 1 [K08791; EC 2.7.11.1]
  LATS2 (102362954): large tumor suppressor kinase 2 [K08791; EC 2.7.11.1]
  CSNK1E (102354380): casein kinase 1 epsilon [K08960; EC 2.7.11.1]
  TSHZ2 (102363181): teashirt zinc finger homeobox 2 [K09236]
  TSHZ1 (102366804): teashirt zinc finger homeobox 1 [K09236]
  TSHZ3B (102367132): teashirt zinc finger homeobox 3 [K09236]
  TEAD3B (102352535): TEA domain transcription factor 3 [K09448]
  TEAD2 (102357441): TEA domain transcription factor 2 [K09448]
  102364358: transcriptional enhancer factor TEF-3-like [K09448]
  TEAD1 (102364552): TEA domain transcription factor 1 [K09448]
  RASSF2 (102347486): Ras association domain-containing protein 2/4 [K09851]
  RASSF4A (102353682): Ras association domain-containing protein 2/4 [K09851]
  TP63 (102352568): tumor protein p63 [K10149]
  DLG1B (102359739): discs large MAGUK scaffold protein 1 [K12076]
  SCRIB (102361452): protein scribble [K16175]
  YWHAQA (102345251): tyrosine 3-monooxygenase/tryptophan 5-monooxygenase activation protein theta [K16197]
  YWHAB (102355868): tyrosine 3-monooxygenase/tryptophan 5-monooxygenase activation protein beta [K16197]
  YWHAZ (102359202): 14-3-3 protein zeta/delta [K16197]
  106703998: 14-3-3 protein beta/alpha-1-like [K16197]
  DCHS1B (102356625): protocadherin-16-like [K16507]
  DCHS2 (102364338): dachsous cadherin-related 2 [K16507]
  102345629: protocadherin Fat 4-like [K16669]
  FAT4 (102349174): FAT atypical cadherin 4 [K16669]
  LIX1L (102348840): LIX1-like protein [K16673]
  FJX1 (102350464): four-jointed box protein 1 [K16674]
  ZDHHC14 (102358954): palmitoyltransferase ZDHHC14/18 [K16675; EC 2.3.1.225]
  ZDHHC18A (102363548): palmitoyltransferase ZDHHC14/18 [K16675; EC 2.3.1.225]
  LPP (102351144): lipoma-prefererred partner [K16676]
  CRB2 (102350305): protein crumbs [K16681]
  CRB1 (102366194): protein crumbs [K16681]
  LIMD1 (102352046): LIM domains containing 1 [K16682]
  AJUBA (102357779): ajuba LIM protein [K16682]
  WTIP (102366479): Wilms tumor 1 interacting protein [K16682]
  102355265: merlin [K16684]
  NF2A (102360341): merlin [K16684]
  WWC1 (102347239): protein KIBRA [K16685]
  SAV1 (102366607): scaffold protein salvador [K16686]
  YAP1 (102352258): transcriptional coactivator YAP1 [K16687]
  DLG5A (102359256): discs large protein 5 [K24050]
